Tetrahydrofolate biosynthesis in Collinsella stercoris DSM 13279

Class: Cofactor biosynthesis. Proteins placed by automatic annotation (unreviewed entries).

Sub-pathway: 2-amino-4-hydroxy-6-hydroxymethyl-7,8-dihydropteridine diphosphate from 7,8-dihydroneopterin triphosphate
Step 3 of 4: dihydroneopterin aldolase (EC 4.1.2.25). Genes: folB (COLSTE_02457, B6GEC0)
  7,8-dihydroneopterin = 6-hydroxymethyl-7,8-dihydropterin + glycolaldehyde [RHEA:10540]

Sub-pathway: 7,8-dihydrofolate from 2-amino-4-hydroxy-6-hydroxymethyl-7,8-dihydropteridine diphosphate and 4-aminobenzoate
Step 1 of 2: dihydropteroate synthase (EC 2.5.1.15); 2-amino-4-hydroxy-6-hydroxymethyldihydropteridine diphosphokinase (EC 2.7.6.3). Genes: folP (COLSTE_02252, B6GDR9)
  (7,8-dihydropterin-6-yl)methyl diphosphate + 4-aminobenzoate = 7,8-dihydropteroate + diphosphate [RHEA:19949]
  6-hydroxymethyl-7,8-dihydropterin + ATP = (7,8-dihydropterin-6-yl)methyl diphosphate + AMP + H(+) [RHEA:11412]

Not placed at a step:
Other members. Genes: folA (COLSTE_01626, B6GC06)
